16bestgem Ectocarpus fasciculatus MALE: gamma-glutamyl cycle
Organism: Ectocarpus fasciculatus
3 reactions and 10 genes.

reaction | equation | compartment | EC | gene rule | PMID
RXN-6601 | glutathione + a proteinogenic amino acid => an α-(γ-L-glutamyl)-L-amino acid + L-cysteinylglycine | cytosol | - | E_fasciculatus_M_contig118_1901_1 | -
GAMMA-GLUTAMYLCYCLOTRANSFERASE-RXN: gamma-glutamylcyclotransferase | an α-(γ-L-glutamyl)-L-amino acid => an L-amino acid + 5-oxo-L-proline | cytosol | - | E_fasciculatus_M_contig10_641_1 | -
5-OXOPROLINASE-ATP-HYDROLYSING-RXN: 5-Oxoproline amidohydrolase (ATP-hydrolysing) | ATP + 5-oxo-L-proline + 2 H2O => H+ + L-glutamate + phosphate + ADP | cytosol | - | (E_fasciculatus_M_contig24_7980_1) or (E_fasciculatus_M_contig138_3173_1) or (E_fasciculatus_M_contig26_8650_1) or (E_fasciculatus_M_contig19_5830_1) or (E_fasciculatus_M_contig665_16200_1 and E_fasciculatus_M_contig341_11158_1 and E_fasciculatus_M_contig138_3173_1) or (E_fasciculatus_M_contig665_16200_1 and E_fasciculatus_M_contig341_11158_1) or (E_fasciculatus_M_contig297_9762_1) or (E_fasciculatus_M_contig665_16200_1 and E_fasciculatus_M_contig138_3173_1 and E_fasciculatus_M_contig341_11158_1 and E_fasciculatus_M_contig665_16199_1) | -